Pathway: Aminobenzoate degradation - Sporomusa termitida
KEGG pathway sted00627
Organism: Sporomusa termitida (Prokaryotes > Bacteria > other Bacillota > Sporomusa)
Genes are placed on KEGG's reference pathway by orthology. The organism may not use every step.
Class: Metabolism > Xenobiotics biodegradation and metabolism

[Reactions]
  Phenol => 4-Hydroxybenzoate. 4-Hydroxybenzoate <=> Phenol + CO2 (R01238, EC 4.1.1.61). Catalysed by flavin prenyltransferase: bsdB_1 (SPTER_09810), ecdB (SPTER_28270), bsdB_2 (SPTER_31780), bsdB_3 (SPTER_35690).
  Gallate => 1,2,3-Trihydroxybenzene. Gallate <=> 1,2,3-Trihydroxybenzene + CO2 (R03247, EC 4.1.1.59). Catalysed by gallate decarboxylase subunit C: bsdC_1 (SPTER_28280), bsdC_2 (SPTER_31700), bsdC_3 (SPTER_49360).
  1,2,3-Trihydroxybenzene <=> Phloroglucinol (R04297, EC 5.4.4.9). Catalysed by pyrogallol-phloroglucinol isomerase large subunit: athL_2 (SPTER_28330); pyrogallol-phloroglucinol isomerase small subunit: bthL_3 (SPTER_28530).
  3-Hydroxy-5-oxohexanoate => 3-Hydroxy-5-oxohexanoyl-CoA. 3-Hydroxy-5-oxohexanoate + Acetyl-CoA <=> 3-Hydroxy-5-oxohexanoyl-CoA + Acetate (R07832, EC 2.8.3.8). Catalysed by acetate CoA/acetoacetate CoA-transferase alpha subunit: atoD_1 (SPTER_04980), atoD_2 (SPTER_16100), atoD_3 (SPTER_25720), atoD_4 (SPTER_28450), atoD_5 (SPTER_39590); acetate CoA/acetoacetate CoA-transferase beta subunit: atoA_1 (SPTER_04990), atoA_2 (SPTER_16110), atoA_3 (SPTER_25710), atoA_4 (SPTER_28440), atoA_5 (SPTER_39600).
